Pathway: Autophagy - other - Montipora capricornis (leaf plate montipora)
KEGG pathway mcaz04136
Organism: Montipora capricornis (leaf plate montipora) (Eukaryotes > Animals > other Eumetazoa > Cnidarians)
Genes are placed on KEGG's reference pathway by orthology. The organism may not use every step.
Only part of this genome's gene assignments is listed here.
Class: Cellular Processes > Transport and catabolism

[Interactions and regulation (reference wiring, genes placed by orthology)]
* 138034826 [RAPTOR] binds 138051115 [MTOR].
* 138051115 [MTOR] binds 138059185 [MLST8].
* The complex of 138034826 [RAPTOR] + 138051115 [MTOR] + 138059185 [MLST8] inhibits the complex of 138045534 [ULK2] + 138058932 [ATG101] by phosphorylation.
* The complex of 138034826 [RAPTOR] + 138051115 [MTOR] + 138059185 [MLST8] activates 138037095 [IGBP1].
* 138037095 [IGBP1] activates 138032332 [PPP2C]/138042769 [PPP2C].
* 138032332 [PPP2C]/138042769 [PPP2C] inhibits the complex of 138045534 [ULK2] + 138058932 [ATG101] by dephosphorylation.
* 138022354 [PIK3C3] activates 1-Phosphatidyl-D-myo-inositol by phosphorylation.
* 138025027 [ATG10L] activates 138059293 [ATG12].
* 138024003 [ATG5] binds 138059293 [ATG12].
* 138028496 [ATG16L1] binds the complex of 138059293 [ATG12] + 138024003 [ATG5].
* The complex of 138028496 [ATG16L1] + 138059293 [ATG12] + 138024003 [ATG5] activates 138028473 [ATG3].
* 138015670 [ATG7] activates 138059293 [ATG12].

[Genes]
* 138022354: phosphatidylinositol 3-kinase [K00914; EC 2.7.1.137]
* 138032332: serine/threonine-protein phosphatase 2A catalytic subunit beta isoform isoform X1 [K04382; EC 3.1.3.16]
* 138042769: serine/threonine-protein phosphatase 2A catalytic subunit beta isoform isoform X1 [K04382; EC 3.1.3.16]
* 138051115: serine/threonine-protein kinase mTOR [K07203; EC 2.7.11.1]
* 138034826: regulatory-associated protein of mTOR-like [K07204]
* 138059185: target of rapamycin complex subunit LST8 [K08266]
* 138045534: serine/threonine-protein kinase ULK2 [K08269; EC 2.7.11.1]
* 138051274: phosphoinositide-3-kinase, regulatory subunit 4 [K08333; EC 2.7.11.1]
* 138049216: beclin [K08334]
* 138059293: ubiquitin-like protein ATG12 [K08336]
* 138015670: ubiquitin-like modifier-activating enzyme ATG7 [K08337]
* 138024003: autophagy-related protein 5 [K08339]
* 138028473: ubiquitin-like-conjugating enzyme ATG3 [K08343]
* 138037095: immunoglobulin-binding protein 1 [K17606]
* 138025027: ubiquitin-like-conjugating enzyme ATG10 [K17888]
* 138028496: autophagy-related protein 16-1 [K17890]
* 138025227: autophagy-related protein 2 [K17906]
* 138043088: autophagy-related protein 9 [K17907]
* 138060268: autophagy-related protein 18 [K17908]
* 138058932: autophagy-related protein 101 [K19730]
